KBase model GCF_000262715.1: Cofactor and Prosthetic Group Biosynthesis
Organism: Blattabacterium sp. (Blaberus giganteus)
4 reactions and 1 gene.
The model file names no subsystems; reactions are grouped by the subsystem or pathway that their identifiers have in BiGG, VMH, KEGG or MetaCyc, so a group may be only a fragment of its pathway.

reaction | equation | compartment | EC | gene rule | PMID
thiazole phosphate synthesis | ATP + L-Tyrosine + L-Cysteine + 1-deoxy-D-xylulose5-phosphate -> H2O + CO2 + PPi + AMP + L-Alanine + 2 H+ + 4-Methyl-5--2-phosphoethyl-thiazole + 4-Hydroxy-benzylalcohol | cytosol | - | BGIGA_RS02375 | -
S-adenosylmethione:2-demethylmenaquinone methyltransferase | S-Adenosyl-L-methionine + 2-Demethylmenaquinone 8 -> S-Adenosyl-homocysteine + H+ + Menaquinone 8 | cytosol | - | - | -
4-amino-2-methyl-5-phosphomethylpyrimidine synthetase | H2O + NAD + AIR -> NADH + 2 Formate + 4 H+ + 4-Amino-5-phosphomethyl-2-methylpyrimidine | cytosol | - | - | -
protoporphyrinogen oxidase (anaerobic) | 3 Fumarate + ProtoporphyrinogenIX -> 3 Succinate + Protoporphyrin | cytosol | 1.3.3.4 | - | -